Path2Models BMID000000141072: Arginine and proline metabolism
Organism: Podospora anserina (strain S / ATCC MYA-4624 / DSM 980 / FGSC 10383)
44 reactions and 33 genes.
The model assigns no subsystems; reactions are grouped by the KEGG pathway of their KEGG reaction, so a group may be only a fragment of its pathway. Arrows are two-way because the pipeline did not curate directions.

reaction | equation | compartment | EC | gene rule | PMID
2-(Nomega-L-arginino)succinate arginine-lyase (fumarate-forming) | L-argininium(1+) + fumarate(2-) <=> (N(omega)-L-arginino)succinate(1-) | intracellular | 4.3.2.1 | PODANS_4_130 | -
L-Citrulline:L-aspartate ligase (AMP-forming) | H(+) + diphosphate(3-) + AMP + (N(omega)-L-arginino)succinate(1-) <=> L-citrulline zwitterion + ATP + L-aspartate(1-) | intracellular | 6.3.4.5 | PODANS_3_9370 | -
Carbamoyl-phosphate:L-ornithine carbamoyltransferase | H(+) + L-citrulline zwitterion + phosphate <=> L-ornithinium(1+) + carbamoyl phosphate(2-) | intracellular | 2.1.3.3 | PODANS_3_6440 | -
L-Arginine amidinohydrolase | H2O + L-argininium(1+) <=> L-ornithinium(1+) + urea | intracellular | 3.5.3.1 | PODANS_5_11130 | -
N2-Acetyl-L-ornithine amidohydrolase | H2O + N(2)-acetyl-L-ornithine zwitterion <=> L-ornithinium(1+) + acetate | intracellular | 3.5.1.14, 3.5.1.16 | PODANS_5_4450 or PODANS_2_2830 | -
N2-Acetyl-L-ornithine:L-glutamate N-acetyltransferase | L-ornithinium(1+) + N-acetyl-L-glutamate(2-) <=> N(2)-acetyl-L-ornithine zwitterion + L-glutamate | intracellular | 2.3.1.35 | PODANS_2_2830 or PODANS_5_4450 | -
N2-Acetyl-L-ornithine:2-oxoglutarate aminotransferase | 2-oxoglutarate + N(2)-acetyl-L-ornithine zwitterion <=> 2-acetamido-5-oxopentanoate + L-glutamate | intracellular | 2.6.1.11 | PODANS_3_9430 | -
N-acetyl-L-glutamate-5-semialdehyde:NADP+ 5-oxidoreductase (phosphrylating) | H(+) + N-acetyl-L-gamma-glutamyl phosphate(3-) + NADPH <=> 2-acetamido-5-oxopentanoate + NADP(+) + phosphate | intracellular | 1.2.1.38 | PODANS_1_14630 | -
L-Glutamate:NADP+ oxidoreductase (deaminating) | H2O + NADP(+) + L-glutamate <=> H(+) + NH4(+) + 2-oxoglutarate + NADPH | intracellular | 1.4.1.13, 1.4.1.2, 1.4.1.3, 1.4.1.4 | PODANS_2_6020 or PODANS_7_6220 or PODANS_3_6960 | -
L-glutamate:NAD+ oxidoreductase (deaminating) | H2O + NAD(+) + L-glutamate <=> H(+) + NADH(2-) + NH4(+) + 2-oxoglutarate | intracellular | 1.4.1.2, 1.4.1.3, 1.4.1.4 | PODANS_7_6220 or PODANS_2_6020 or PODANS_3_6960 | -
L-Ornithine:2-oxo-acid aminotransferase | L-ornithinium(1+) + 2-oxoglutarate <=> L-glutamic 5-semialdehyde zwitterion + L-glutamate | intracellular | 2.6.1.13 | PODANS_7_10880 | -
L-Glutamate 5-semialdehyde:NAD+ oxidoreductase | H2O + L-glutamic 5-semialdehyde zwitterion + NAD(+) <=> 2 H(+) + NADH(2-) + L-glutamate | intracellular | 1.5.1.12 | PODANS_1_11850 | -
L-Glutamate:ammonia ligase (ADP-forming) | H(+) + L-glutamine zwitterion + ADP + phosphate <=> NH4(+) + ATP + L-glutamate | intracellular | 6.3.1.2 | PODANS_6_10030 or PODANS_1_18080 or PODANS_2_10220 | -
(S)-1-pyrroline-5-carboxylate:NAD+ oxidoreductase | 2 H2O + (S)-1-pyrroline-5-carboxylate + NAD(+) <=> H(+) + NADH(2-) + L-glutamate | intracellular | 1.5.1.-, 1.5.1.12 | PODANS_1_11850 | -
(S)-1-pyrroline-5-carboxylate:NADP+ oxidoreductase | 2 H2O + (S)-1-pyrroline-5-carboxylate + NADP(+) <=> H(+) + NADPH + L-glutamate | intracellular | 1.5.1.12 | PODANS_1_11850 | -
acetyl-CoA:L-glutamate N-acetyltransferase | H(+) + CoA + N-acetyl-L-glutamate(2-) <=> acetyl-CoA(4-) + L-glutamate | intracellular | 2.1.4.1, 2.3.1.1 | PODANS_6_3620 or PODANS_2_2830 | -
L-erythro-4-hydroxyglutamate:2-oxoglutarate aminotransferase | 2-oxoglutarate + 4-hydroxy-L-glutamate(1-) <=> L-glutamate + D-4-hydroxy-2-oxoglutarate | intracellular | 2.6.1.1, 2.6.1.23 | PODANS_3_1780 or PODANS_3_11290 | -
D-Aspartate:2-oxoglutarate aminotransferase | 4-hydroxy-L-glutamate(1-) + oxaloacetate <=> D-4-hydroxy-2-oxoglutarate + D-aspartate(1-) | intracellular | 2.6.1.21 | PODANS_3_1780 or PODANS_3_11290 | -
ATP:L-glutamate 5-phosphotransferase | ATP + L-glutamate <=> L-gamma-glutamyl phosphate(2-) + ADP | intracellular | 2.7.2.11 | PODANS_7_8520 | -
L-glutamate-5-semialdehyde:NADP+ 5-oxidoreductase (phosphorylating) | H(+) + L-gamma-glutamyl phosphate(2-) + NADPH <=> L-glutamic 5-semialdehyde zwitterion + NADP(+) + phosphate | intracellular | 1.2.1.41 | PODANS_2_920 | -
L-Proline:NADP+ 5-oxidoreductase | 2 H(+) + (S)-1-pyrroline-5-carboxylate + NADPH <=> L-proline + NADP(+) | intracellular | 1.5.1.2 | PODANS_7_9990 | -
trans-4-Hydroxy-L-proline:NADP+ 5-oxidoreductase | H(+) + H(+) + NADPH + 1-pyrroline-3-hydroxy-5-carboxylate <=> NADP(+) + trans-4-hydroxy-L-proline zwitterion | intracellular | 1.5.1.12, 1.5.1.2 | PODANS_7_9990 | -
L-Proline,2-oxoglutarate:oxygen oxidoreductase (4-hydroxylating) | CO(2) + succinate(2-) + trans-4-hydroxy-L-proline zwitterion <=> L-proline + 2-oxoglutarate + dioxygen | intracellular | 1.14.11.-, 1.14.11.2, 1.14.11.29 | PODANS_7_2630 | -
N-Acetylputrescine:oxygen oxidoreductase(deaminating)(flavin-containing) | H(+) + NH4(+) + 4-acetamidobutanal + hydrogen peroxide <=> H(+) + N-acetylputrescinium + H2O + dioxygen | intracellular | 1.4.3.4 | PODANS_4_3920 | -
L-Proline:NAD+ 5-oxidoreductase | H(+) + H(+) + NADH(2-) + (S)-1-pyrroline-5-carboxylate <=> L-proline + NAD(+) | intracellular | 1.5.1.2, 1.5.99.8 | PODANS_7_9990 | -
trans-4-Hydroxy-L-proline:NAD+ 5-oxidoreductase | H(+) + H(+) + NADH(2-) + 1-pyrroline-3-hydroxy-5-carboxylate <=> NAD(+) + trans-4-hydroxy-L-proline zwitterion | intracellular | 1.5.1.12, 1.5.1.2 | PODANS_7_9990 | -
trans-4-Hydroxy-L-proline:(acceptor) oxidoreductase | H(+) + FADH2 + 1-pyrroline-3-hydroxy-5-carboxylate <=> trans-4-hydroxy-L-proline zwitterion + FAD | intracellular | 1.5.-.-, 1.5.1.12, 1.5.99.8 | PODANS_7_9990 | -
L-1-Pyrroline-3-hydroxy-5-carboxylate:NAD+ oxidoreductase | 2 H2O + NAD(+) + 1-pyrroline-3-hydroxy-5-carboxylate <=> H(+) + NADH(2-) + 4-hydroxy-L-glutamate(1-) | intracellular | 1.5.1.-, 1.5.1.12 | PODANS_1_11850 | -
L-1-Pyrroline-3-hydroxy-5-carboxylate:NADP+ oxidoreductase | 2 H2O + NADP(+) + 1-pyrroline-3-hydroxy-5-carboxylate <=> H(+) + 4-hydroxy-L-glutamate(1-) + NADPH | intracellular | 1.5.1.12 | PODANS_1_11850 | -
L-erythro-4-Hydroxyglutamate:NAD+ oxidoreductase | H2O + L-4-hydroxyglutamate semialdehyde + NAD(+) <=> 2 H(+) + NADH(2-) + 4-hydroxy-L-glutamate(1-) | intracellular | 1.5.1.12, 1.5.99.8 | PODANS_1_11850 | -
4-aminobutanal:NAD+ 1-oxidoreductase | H2O + 4-ammoniobutanal + NAD(+) <=> 2 H(+) + NADH(2-) + 4-aminobutanoate | intracellular | 1.2.1.-, 1.2.1.19, 1.2.1.3 | PODANS_6_4990 | -
4-Aminobutyraldehyde:NAD+ oxidoreductase | H2O + 4-ammoniobutanal + NADP(+) <=> 2 H(+) + 4-aminobutanoate + NADPH | intracellular | 1.2.1.3 | PODANS_6_4990 | -
N4-Acetylaminobutanal:NAD+ oxidoreductase | 2 H(+) + NADH(2-) + 4-acetamidobutanoate <=> 4-acetamidobutanal + H2O + NAD(+) | intracellular | 1.2.1.3 | PODANS_6_4990 | -
L-proline:(acceptor) oxidoreductase | H(+) + AH2 + (S)-1-pyrroline-5-carboxylate <=> L-proline + an oxidized electron acceptor | intracellular | 1.5.99.8 | PODANS_7_9990 | -
L-Glutamine amidohydrolase | H2O + L-glutamine zwitterion <=> NH4(+) + L-glutamate | intracellular | 1.4.1.13, 1.4.7.1, 3.5.1.2, 3.5.1.38, 4.3.3.6, 6.3.5.4, 6.3.5.5 | PODANS_6_10030 or PODANS_1_18080 or PODANS_2_10220 | -
Urea amidohydrolase | 2 H(+) + urea + H2O <=> CO(2) + 2 NH4(+) | intracellular | 3.5.1.5 | PODANS_1_11040 | -
S-adenosyl-L-methionine carboxy-lyase [(5-deoxy-5-adenosyl)(3-aminopropyl)methylsulfonium-forming] | H(+) + S-adenosyl-L-methionine <=> CO(2) + S-adenosylmethioninaminium | intracellular | 4.1.1.50 | PODANS_2_7750 | -
S-adenosylmethioninamine:putrescine 3-aminopropyltransferase | H(+) + spermidine(3+) + 5'-S-methyl-5'-thioadenosine <=> putrescine + S-adenosylmethioninaminium | intracellular | 2.5.1.16 | PODANS_2_10250 | -
S-adenosylmethioninamine:spermidine 3-aminopropyltransferase | H(+) + 5'-S-methyl-5'-thioadenosine + spermine(4+) <=> spermidine(3+) + S-adenosylmethioninaminium | intracellular | 2.5.1.16, 2.5.1.22 | PODANS_2_10250 | -
Agmatine amidinohydrolase | H2O + agmatinium(2+) <=> urea + putrescine | intracellular | 3.5.3.11 | PODANS_1_16450 or PODANS_2_1200 | -
L-ornithine carboxy-lyase (putrescine-forming) | H(+) + L-ornithinium(1+) <=> putrescine + CO(2) | intracellular | 4.1.1.17 | PODANS_2_2650 | -
4-Guanidinobutanamide amidohydrolase | H2O + 4-guanidiniumylbutanamide(1+) <=> 4-guanidinobutanoic acid zwitterion + NH4(+) | intracellular | 3.5.1.4 | PODANS_1_18150 or PODANS_3_2640 | -
N-acetyl-L-citrulline amidohydrolase | H2O + N-acetyl-L-citrullinate <=> L-citrulline zwitterion + acetate | intracellular | 3.5.1.16, 3.5.1.- | PODANS_5_4450 | -
ATP:N-acetyl-L-glutamate 5-phosphotransferase | ATP + N-acetyl-L-glutamate(2-) <=> N-acetyl-L-gamma-glutamyl phosphate(3-) + ADP | intracellular | 2.7.2.8 | PODANS_1_14630 | -

Genes: PODANS_1_11040, PODANS_3_9370, PODANS_4_130, PODANS_7_6220, PODANS_2_6020, PODANS_3_6960, PODANS_6_10030, PODANS_1_18080, PODANS_2_10220, PODANS_1_11850, PODANS_2_10250, PODANS_2_7750, PODANS_3_6440, PODANS_5_11130, PODANS_6_3620, PODANS_2_2830, PODANS_1_14630, PODANS_3_9430, PODANS_5_4450, PODANS_7_10880, PODANS_7_9990, PODANS_7_2630, PODANS_3_1780, PODANS_3_11290, PODANS_1_18150, PODANS_3_2640, PODANS_1_16450, PODANS_2_1200, PODANS_2_2650, PODANS_7_8520, PODANS_2_920, PODANS_6_4990, PODANS_4_3920